Organism: Georgenia soli. Proteins placed by automatic annotation (unreviewed entries).

Sub-pathway: L-histidine from 5-phospho-alpha-D-ribose 1-diphosphate
Step 1 of 9: ATP phosphoribosyltransferase (EC 2.4.2.17). Genes: hisG (ATJ97_0479, A0A2A9EHL0)
  1-(5-phospho-beta-D-ribosyl)-ATP + diphosphate = 5-phospho-alpha-D-ribose 1-diphosphate + ATP [RHEA:18473]
Step 2 of 9: phosphoribosyl-ATP diphosphatase (EC 3.6.1.31). Genes: hisE (ATJ97_0478, A0A2A9EID5)
  1-(5-phospho-beta-D-ribosyl)-ATP + H2O = 1-(5-phospho-beta-D-ribosyl)-5'-AMP + diphosphate + H(+) [RHEA:22828]
Step 3 of 9: phosphoribosyl-AMP cyclohydrolase (EC 3.5.4.19); phosphoribosyl-ATP diphosphatase (EC 3.6.1.31). Genes: hisI (ATJ97_0658, A0A2A9EHV2)
  1-(5-phospho-beta-D-ribosyl)-5'-AMP + H2O = 1-(5-phospho-beta-D-ribosyl)-5-[(5-phospho-beta-D-ribosylamino)methylideneamino]imidazole-4-carboxamide [RHEA:20049]
  1-(5-phospho-beta-D-ribosyl)-ATP + H2O = 1-(5-phospho-beta-D-ribosyl)-5'-AMP + diphosphate + H(+) [RHEA:22828]
Step 4 of 9: 1-(5-phosphoribosyl)-5-[(5-phosphoribosylamino)methylideneamino]imidazole-4-carboxamide isomerase (EC 5.3.1.16). Genes: hisA (ATJ97_0857, A0A2A9EJF9)
  1-(5-phospho-beta-D-ribosyl)-5-[(5-phospho-beta-D-ribosylamino)methylideneamino]imidazole-4-carboxamide = 5-[(5-phospho-1-deoxy-D-ribulos-1-ylimino)methylamino]-1-(5-phospho-beta-D-ribosyl)imidazole-4-carboxamide [RHEA:15469]
Step 5 of 9: imidazole glycerol-phosphate synthase (EC 4.3.2.10). Genes: hisF (ATJ97_0671, A0A2A9EIY1)
  5-[(5-phospho-1-deoxy-D-ribulos-1-ylimino)methylamino]-1-(5-phospho-beta-D-ribosyl)imidazole-4-carboxamide + L-glutamine = D-erythro-1-(imidazol-4-yl)glycerol 3-phosphate + 5-amino-1-(5-phospho-beta-D-ribosyl)imidazole-4-carboxamide + L-glutamate + H(+) [RHEA:24793]
Step 5 of 9: imidazole glycerol-phosphate synthase (EC 4.3.2.10); glutaminase (EC 3.5.1.2). Genes: hisH (ATJ97_0858, A0A2A9EIP1)
  5-[(5-phospho-1-deoxy-D-ribulos-1-ylimino)methylamino]-1-(5-phospho-beta-D-ribosyl)imidazole-4-carboxamide + L-glutamine = D-erythro-1-(imidazol-4-yl)glycerol 3-phosphate + 5-amino-1-(5-phospho-beta-D-ribosyl)imidazole-4-carboxamide + L-glutamate + H(+) [RHEA:24793]
  L-glutamine + H2O = L-glutamate + NH4(+) [RHEA:15889]
Step 6 of 9: imidazoleglycerol-phosphate dehydratase (EC 4.2.1.19). Genes: hisB (ATJ97_0860, A0A2A9EHS9)
  D-erythro-1-(imidazol-4-yl)glycerol 3-phosphate = 3-(imidazol-4-yl)-2-oxopropyl phosphate + H2O [RHEA:11040]
Step 7 of 9: histidinol-phosphate transaminase (EC 2.6.1.9). Genes: hisC (ATJ97_0861, A0A2A9EHJ6)
  L-histidinol phosphate + 2-oxoglutarate = 3-(imidazol-4-yl)-2-oxopropyl phosphate + L-glutamate [RHEA:23744]
Step 8 of 9: histidinol-phosphatase (EC 3.1.3.15). Genes: ATJ97_3185 (A0A2A9EPE9)
  L-histidinol phosphate + H2O = L-histidinol + phosphate [RHEA:14465]
Step 9 of 9: histidinol dehydrogenase (EC 1.1.1.23). Genes: hisD (ATJ97_0865, A0A2A9EHM6)
  L-histidinol + 2 NAD(+) + H2O = L-histidine + 2 NADH + 3 H(+) [RHEA:20641]

Pathway: L-histidine biosynthesis (amino-acid biosynthesis) in Georgenia soli.
